Pathway: Biotin metabolism - Bacteroides salyersiae
KEGG pathway bsal00780
Organism: Bacteroides salyersiae (Prokaryotes > Bacteria > Bacteroidota > Bacteroides)
Derived from the reference map by orthology, which does not show that the pathway is active here.
Only part of this genome's gene assignments is listed here.
Class: Metabolism > Metabolism of cofactors and vitamins

[Biotin biosynthesis, pimeloyl-ACP/CoA => biotin (module M00123, complete in this genome)]
Step 1: Pimeloyl-[acyl-carrier protein] => 8-Amino-7-oxononanoate. Pimeloyl-[acyl-carrier protein] + L-Alanine <=> 8-Amino-7-oxononanoate + Acyl-carrier protein + CO2 (R10124, EC 2.3.1.47). Catalysed by 8-amino-7-oxononanoate synthase: K6V25_15450, K6V25_18170.
Step 2: New starting compound: Pimeloyl-CoA => 8-Amino-7-oxononanoate. Pimeloyl-CoA + L-Alanine <=> 8-Amino-7-oxononanoate + CoA + CO2 (R03210, EC 2.3.1.47). Catalysed by 8-amino-7-oxononanoate synthase: K6V25_15450, K6V25_18170.
Step 3: 8-Amino-7-oxononanoate => 7,8-Diaminononanoate. S-Adenosyl-L-methionine + 8-Amino-7-oxononanoate <=> S-Adenosyl-4-methylthio-2-oxobutanoate + 7,8-Diaminononanoate (R03231, EC 2.6.1.62). Catalysed by adenosylmethionine---8-amino-7-oxononanoate aminotransferase: bioA (K6V25_18165).
Step 4: 7,8-Diaminononanoate => Dethiobiotin. ATP + 7,8-Diaminononanoate + CO2 <=> ADP + Orthophosphate + Dethiobiotin (R03182, EC 6.3.3.3). Catalysed by dethiobiotin synthetase: bioD (K6V25_18185).
Step 5: Dethiobiotin => Biotin. Dethiobiotin + Sulfur donor + 2 S-Adenosyl-L-methionine + 2 e- + 2 H+ <=> Biotin + 2 L-Methionine + 2 5'-Deoxyadenosine (R01078, EC 2.8.1.6). Catalysed by biotin synthase: hydE (K6V25_20075).

[Pimeloyl-ACP biosynthesis, BioC-BioH pathway, malonyl-ACP => pimeloyl-ACP (module M00572, partly present)]
Step 1: Malonyl-[acyl-carrier protein] => Malonyl-[acp] methyl ester. S-Adenosyl-L-methionine + Malonyl-[acyl-carrier protein] <=> S-Adenosyl-L-homocysteine + Malonyl-[acp] methyl ester (R09543, EC 2.1.1.197). Catalysed by malonyl-CoA O-methyltransferase: bioC (K6V25_18180).
Step 2: Malonyl-[acp] methyl ester => 3-Ketoglutaryl-[acp] methyl ester. Malonyl-[acp] methyl ester + Malonyl-[acyl-carrier protein] <=> 3-Ketoglutaryl-[acp] methyl ester + CO2 + Acyl-carrier protein (R10115, EC 2.3.1.179). Catalysed by 3-oxoacyl-[acyl-carrier-protein] synthase II: fabF (K6V25_04950).
Step 3: 3-Ketoglutaryl-[acp] methyl ester => 3-Hydroxyglutaryl-[acp] methyl ester. 3-Ketoglutaryl-[acp] methyl ester + NADPH + H+ <=> 3-Hydroxyglutaryl-[acp] methyl ester + NADP+ (R10116, EC 1.1.1.100). Catalysed by 3-oxoacyl-[acyl-carrier protein] reductase: fabG (K6V25_01600), K6V25_09575, K6V25_09645.
Step 4: 3-Hydroxyglutaryl-[acp] methyl ester => Enoylglutaryl-[acp] methyl ester. Reaction R10117.
Step 5: Enoylglutaryl-[acp] methyl ester => Glutaryl-[acp] methyl ester. Enoylglutaryl-[acp] methyl ester + NADPH + H+ <=> Glutaryl-[acp] methyl ester + NADP+ (R10118, EC 1.3.1.10). Catalysed by enoyl-[acyl-carrier protein] reductase I: K6V25_08635.
Step 6: Glutaryl-[acp] methyl ester => 3-Ketopimeloyl-[acp] methyl ester. Glutaryl-[acp] methyl ester + Malonyl-[acyl-carrier protein] <=> 3-Ketopimeloyl-[acp] methyl ester + CO2 + Acyl-carrier protein (R10119, EC 2.3.1.179). Catalysed by 3-oxoacyl-[acyl-carrier-protein] synthase II: fabF.
Step 7: 3-Ketopimeloyl-[acp] methyl ester => 3-Hydroxypimeloyl-[acp] methyl ester. 3-Ketopimeloyl-[acp] methyl ester + NADPH + H+ <=> 3-Hydroxypimeloyl-[acp] methyl ester + NADP+ (R10120, EC 1.1.1.100). Catalysed by 3-oxoacyl-[acyl-carrier protein] reductase: fabG, K6V25_09575, K6V25_09645.
Step 8: 3-Hydroxypimeloyl-[acp] methyl ester => Enoylpimeloyl-[acp] methyl ester. Reaction R10121.
Step 9: Enoylpimeloyl-[acp] methyl ester => Pimeloyl-[acyl-carrier protein] methyl ester. Enoylpimeloyl-[acp] methyl ester + NADPH + H+ <=> Pimeloyl-[acyl-carrier protein] methyl ester + NADP+ (R10122, EC 1.3.1.10). Catalysed by enoyl-[acyl-carrier protein] reductase I: K6V25_08635.
Step 10: Pimeloyl-[acyl-carrier protein] methyl ester => Pimeloyl-[acyl-carrier protein]. Reaction R09725.

[Further reactions]
- 8-Amino-7-(carboxyamino)nonanoate => Dethiobiotin. 8-Amino-7-(carboxyamino)nonanoate + ATP <=> Dethiobiotin + ADP + Orthophosphate (R12934, EC 6.3.3.3). Catalysed by dethiobiotin synthetase: bioD.
- Biotin => Biotinyl-5'-AMP. ATP + Biotin <=> Diphosphate + Biotinyl-5'-AMP (R01074, EC 6.3.4.15). Catalysed by BirA family transcriptional regulator, biotin operon repressor / biotin---[acetyl-CoA-carboxylase] ligase: K6V25_07630.
- Biotinyl-5'-AMP => Holo-[carboxylase]. Biotinyl-5'-AMP + Apo-[carboxylase] <=> AMP + Holo-[carboxylase] (R05145, EC 6.3.4.15). Catalysed by BirA family transcriptional regulator, biotin operon repressor / biotin---[acetyl-CoA-carboxylase] ligase: K6V25_07630.

[Modules complete in this genome]
- Biotin biosynthesis, pimeloyl-ACP/CoA => biotin (M00123)
